EMBL GEMs Fimbriiglobus ruber SP5: Nucleotides
Organism: Fimbriiglobus ruber SP5
4 reactions and 4 genes.
The model file names no subsystems; reactions are grouped by the subsystem or pathway that their identifiers have in BiGG, VMH, KEGG or MetaCyc, so a group may be only a fragment of its pathway.

reaction | equation | compartment | EC | gene rule | PMID
ADKd: Adenylate kinase (d form) | DAMP + DATP ⇌ 2 DADP | cytosol | - | WP_088259389.1 | -
CPK1: Adenylate kinase | CMP + CTP ⇌ 2 CDP | cytosol | - | WP_088260706.1 | -
CYTK2_1: Adenylate kinase | CTP + DCMP ⇌ CDP + DCDP | cytosol | - | WP_088260706.1 | -
SADT: Sulfate adenylyltransferase | ATP + H+ + Sulfate → Adenosine 5'-phosphosulfate + Diphosphate | cytosol | 2.7.7.4 | WP_088252076.1 and WP_088252079.1 | -

Genes: WP_088259389.1, WP_088260706.1, WP_088252076.1, WP_088252079.1